TCA cycle in Oxynema aestuarii AP17

Genome GCF_012295525.1 (Cyanobacteriota); 9 of 16 orthologous groups present.

- GltA, Citrate synthase (COG0372; EC 2.3.3.16): HCG48_RS16600 (WP_168570150.1, 386 aa)
- AcnB, Aconitase B (COG1049; EC 4.2.1.3): HCG48_RS03040 (WP_168567838.1, 869 aa)
- Icd, Isocitrate dehydrogenase (COG0538; EC 1.1.1.42): HCG48_RS14510 (WP_168569801.1, 475 aa)
- LeuB, Isocitrate dehydrogenase (COG0473; EC 1.1.1.42): HCG48_RS13890 (WP_168569692.1, 364 aa)
- SucD, Succinyl-CoA synthetase, alpha subunit (COG0074; EC 6.2.1.5): HCG48_RS16825 (WP_168570191.1, 309 aa)
- SucC, Succinyl-CoA synthetase, beta subunit (COG0045; EC 6.2.1.5): HCG48_RS16830 (WP_168570192.1, 412 aa)
- SdhA, Succinate dehydrogenase, flavoprotein subunit (COG1053; EC 1.3.5.1): HCG48_RS20635 (WP_168570850.1, 581 aa)
- SdhB/FrdB, Succinate dehydrogenase, Fe-S protein subunit (COG0479; EC 1.3.5.1): HCG48_RS04860 (WP_168568146.1, 348 aa)
- Mdh, Malate dehydrogenase (COG0039; EC 1.1.1.37): HCG48_RS15565 (WP_168569975.1, 325 aa), HCG48_RS24035 (WP_168571436.1, 332 aa)
Not found in this genome: AcnA (COG1048), IcdM (COG2838), SucA (COG0567), TtdA (COG1951), FumA (COG1838), FumC (COG0114), AllD (COG2055)
